# Superoxide Radicals Degradation (SMP0363866)

Organism: Lautropia mirabilis ATCC 51599
Category: Metabolite Pathway / Metabolic
Propagated by homology from SMP0002066

## Description
In gram-negative bacteria, cytoplasmic and periplasmic isozymes of superoxide dismutase (SOD) is their defense system against superoxide anion (O2-). In E.coli, there are several SOD isozymes which are manganese-cofactored (MnSOD), iron-cofactored (FeSOD) and copper, zinc-cofactored (CuZnSOD) in perplasm, and they can be generated by autooxidation of dihydromenaquinone in the cytoplasmic membrane. In E.coli, MnSOD and FeSOD have similar structure and kinetic, but CuZnSOD is monomeric. FeSOD is the only SOD in E.coli under anaerobic conditions. MnSOD is induced by environmental stress condition as well as aerobic growth. CuZnSOD is induced in stationary phase. SOD will catalyze the superoxide anion to form oxygen and H2O2. With increasing concentration of H2O2, catalase such as cryptic adenine deaminase is induced in E.coli to degrade H2O2 into water and oxygen.

## Genes in the diagram
HMPREF0551_1598

## Compounds and other labels in the diagram
Hydrogen Ion; Hydrogen peroxide; Oxygen; Superoxide; Water